A KEGG organism pathway
Organism: Aspergillus flavus (Eukaryotes > Fungi > Ascomycetes > Eurotiomycetes)
Genes are placed on KEGG's reference pathway by orthology. The organism may not use every step.

## Interactions and regulation (reference wiring, genes placed by orthology)
* 3',5'-Cyclic AMP activates AFLA_005857 [PKA]/AFLA_009425 [PKA].
* AFLA_009559 [GNB1] activates AFLA_001623 [RHOA].

## Genes
* AFLA_009559: hypothetical protein [K04536]
* AFLA_005857: hypothetical protein [K04345; EC 2.7.11.11]
* AFLA_009425: hypothetical protein [K04345; EC 2.7.11.11]
* AFLA_002295: hypothetical protein [K04630]
* AFLA_002318: hypothetical protein [K04630]
* AFLA_013679: hypothetical protein [K14685]
* AFLA_001623: hypothetical protein [K04513]
* AFLA_001083: hypothetical protein [K07297]
* AFLA_004416: hypothetical protein [K07297]
* AFLA_005529: hypothetical protein [K07297]
* AFLA_013294: hypothetical protein [K07297]

The pathway described above: Hormone signaling - Aspergillus flavus
KEGG pathway afv04081
Class: Environmental Information Processing > Signaling molecules and interaction
